Pathway: Alanine, aspartate and glutamate metabolism - Bordetella sp. H567
KEGG pathway boh00250
Organism: Bordetella sp. H567 (Prokaryotes > Bacteria > Betaproteobacteria > Bordetella)
Projected from a reference pathway through KEGG orthologs, so not all of it need apply to this organism.
Class: Metabolism > Amino acid metabolism

GABA (gamma-Aminobutyrate) shunt (module M00027, partly present):
(1) L-Glutamate => 4-Aminobutanoate. Reaction R00261. No gene is listed for this step.
(2) 4-Aminobutanoate <=> Succinate semialdehyde. 4-Aminobutanoate + Pyruvate <=> Succinate semialdehyde + L-Alanine (R10178, EC 2.6.1.96). Catalysed by 4-aminobutyrate---pyruvate transaminase: AKI39_16090.
(3) Succinate semialdehyde => Succinate. Succinate semialdehyde + NAD+ + H2O <=> Succinate + NADH + H+ (R00713, EC 1.2.1.16). Catalysed by succinate-semialdehyde dehydrogenase / glutarate-semialdehyde dehydrogenase: AKI39_02150, gabD (AKI39_11185), AKI39_15130, AKI39_24045, AKI39_24385. Alternatively: Succinate semialdehyde + NADP+ + H2O <=> Succinate + NADPH + H+ (R00714, EC 1.2.1.16, 1.2.1.79). Catalysed by succinate-semialdehyde dehydrogenase / glutarate-semialdehyde dehydrogenase: AKI39_02150, gabD, AKI39_15130, AKI39_24045, AKI39_24385.

Further reactions:
L-Glutamate <=> Ammonia + 2-Oxoglutarate. L-Glutamate + NAD+ + H2O <=> 2-Oxoglutarate + Ammonia + NADH + H+ (R00243, EC 1.4.1.3). Catalysed by glutamate dehydrogenase (NAD(P)+): AKI39_14250.
L-Glutamate <=> Ammonia + 2-Oxoglutarate. L-Glutamate + NADP+ + H2O <=> 2-Oxoglutarate + Ammonia + NADPH + H+ (R00248, EC 1.4.1.13, 1.4.1.3). Catalysed by glutamate dehydrogenase (NAD(P)+): AKI39_14250; glutamate synthase (NADPH) large chain: AKI39_00495; glutamate synthase (NADPH) small chain: gltD (AKI39_00500).
L-Glutamine + 2-Oxoglutarate => L-Glutamate. 2 L-Glutamate + NADP+ <=> L-Glutamine + 2-Oxoglutarate + NADPH + H+ (R00114, EC 1.4.1.13). Catalysed by glutamate synthase (NADPH) large chain: AKI39_00495; glutamate synthase (NADPH) small chain: gltD.
L-Glutamate => L-Glutamine. ATP + L-Glutamate + Ammonia <=> ADP + Orthophosphate + L-Glutamine (R00253, EC 6.3.1.2). Catalysed by glutamine synthetase: AKI39_09245, glnA (AKI39_13880), AKI39_24590.
L-Glutamine => Ammonia + L-Glutamate. L-Glutamine + H2O <=> L-Glutamate + Ammonia (R00256, EC 6.3.5.5). Catalysed by carbamoyl-phosphate synthase large subunit: carB (AKI39_06005); carbamoyl-phosphate synthase small subunit: AKI39_06000.
L-Glutamine => Carbamoyl phosphate. 2 ATP + L-Glutamine + HCO3- + H2O <=> 2 ADP + Orthophosphate + L-Glutamate + Carbamoyl phosphate (R00575, EC 6.3.5.5). Catalysed by carbamoyl-phosphate synthase large subunit: carB; carbamoyl-phosphate synthase small subunit: AKI39_06000.
L-Glutamine => D-Glucosamine 6-phosphate. L-Glutamine + D-Fructose 6-phosphate <=> L-Glutamate + D-Glucosamine 6-phosphate (R00768, EC 2.6.1.16). Catalysed by glutamine---fructose-6-phosphate transaminase (isomerizing): AKI39_00320.
L-Glutamine => 5-Phosphoribosylamine. 5-Phosphoribosylamine + Diphosphate + L-Glutamate <=> L-Glutamine + 5-Phospho-alpha-D-ribose 1-diphosphate + H2O (R01072, EC 2.4.2.14). Catalysed by amidophosphoribosyltransferase: AKI39_10725.
(S)-1-Pyrroline-5-carboxylate <=> L-Glutamate. (S)-1-Pyrroline-5-carboxylate + NAD+ + 2 H2O <=> L-Glutamate + NADH + H+ (R00707, EC 1.2.1.88). Catalysed by RHH-type transcriptional regulator, proline utilization regulon repressor / proline dehydrogenase / delta 1-pyrroline-5-carboxylate dehydrogenase: putA (AKI39_15575).
(S)-1-Pyrroline-5-carboxylate <=> L-Glutamate. (S)-1-Pyrroline-5-carboxylate + NADP+ + 2 H2O <=> L-Glutamate + NADPH + H+ (R00708, EC 1.2.1.88). Catalysed by RHH-type transcriptional regulator, proline utilization regulon repressor / proline dehydrogenase / delta 1-pyrroline-5-carboxylate dehydrogenase: putA.
L-Alanine => Pyruvate. L-Alanine + Glyoxylate <=> Pyruvate + Glycine (R00369, EC 2.6.1.44). Catalysed by alanine-glyoxylate transaminase / serine-glyoxylate transaminase / serine-pyruvate transaminase: AKI39_12545.
L-Aspartate <=> Oxaloacetate. L-Aspartate + 2-Oxoglutarate <=> Oxaloacetate + L-Glutamate (R00355, EC 2.6.1.1). Catalysed by aspartate aminotransferase: AKI39_10135.
L-Asparagine => L-Aspartate. L-Asparagine + H2O <=> L-Aspartate + Ammonia (R00485, EC 3.5.1.1). Catalysed by L-asparaginase: AKI39_00150, AKI39_24600; L-asparaginase / beta-aspartyl-peptidase: AKI39_07940.
L-Aspartate <=> D-Aspartate (R00491, EC 5.1.1.13). Catalysed by aspartate racemase: AKI39_10925.
L-Aspartate => N6-(1,2-Dicarboxyethyl)-AMP. GTP + IMP + L-Aspartate <=> GDP + Orthophosphate + N6-(1,2-Dicarboxyethyl)-AMP (R01135, EC 6.3.4.4). Catalysed by adenylosuccinate synthase: AKI39_08615.
N6-(1,2-Dicarboxyethyl)-AMP => Fumarate. N6-(1,2-Dicarboxyethyl)-AMP <=> Fumarate + AMP (R01083, EC 4.3.2.2). Catalysed by adenylosuccinate lyase: AKI39_15955.
L-Aspartate => N-Carbamoyl-L-aspartate. Carbamoyl phosphate + L-Aspartate <=> Orthophosphate + N-Carbamoyl-L-aspartate (R01397, EC 2.1.3.2). Catalysed by aspartate carbamoyltransferase catalytic subunit: AKI39_08835.
L-Aspartate => N-(L-Arginino)succinate. ATP + L-Citrulline + L-Aspartate <=> AMP + Diphosphate + N-(L-Arginino)succinate (R01954, EC 6.3.4.5). Catalysed by argininosuccinate synthase: AKI39_15755.
N-(L-Arginino)succinate => Fumarate. N-(L-Arginino)succinate <=> Fumarate + L-Arginine (R01086, EC 4.3.2.1). Catalysed by argininosuccinate lyase: AKI39_03410, AKI39_11640, AKI39_14445.

Compounds on the reference map, across all species:
Ammonia; Pyruvate; L-Glutamate; 2-Oxoglutarate; Oxaloacetate; L-Alanine; Succinate; L-Aspartate; L-Glutamine; Fumarate; L-Asparagine; Citrate; Carbamoyl phosphate; Succinate semialdehyde; 4-Aminobutanoate; D-Glucosamine 6-phosphate; D-Aspartate; N-Carbamoyl-L-aspartate; 2-Oxoglutaramate; N-Acetyl-L-aspartate; 2-Oxosuccinamate; 5-Phosphoribosylamine; N-(L-Arginino)succinate; N6-(1,2-Dicarboxyethyl)-AMP; (S)-1-Pyrroline-5-carboxylate; N-Acetylaspartylglutamate; beta-Citryl-L-glutamate; N-Acetylaspartylglutamylglutamate

Related pathways:
Glycolysis / Gluconeogenesis; Citrate cycle (TCA cycle); Arginine biosynthesis; Purine metabolism; Pyrimidine metabolism; Glycine, serine and threonine metabolism; Monobactam biosynthesis; Lysine biosynthesis; Arginine and proline metabolism; Histidine metabolism; beta-Alanine metabolism; Cyanoamino acid metabolism; D-Amino acid metabolism; Glutathione metabolism; Amino sugar and nucleotide sugar metabolism; Pyruvate metabolism; Glyoxylate and dicarboxylate metabolism; Butanoate metabolism; C5-Branched dibasic acid metabolism; Nicotinate and nicotinamide metabolism; Pantothenate and CoA biosynthesis; Porphyrin metabolism; Nitrogen metabolism
